L-methionine biosynthesis via de novo pathway in Marinobacter orientalis

Class: Amino-acid biosynthesis. Proteins placed by automatic annotation (unreviewed entries).

Sub-pathway: L-homoserine from L-aspartate
Step 1 of 3: aspartate kinase (EC 2.7.2.4). Genes: HIU99_17400 (A0A7Y0RFL6)
  L-aspartate + ATP = 4-phospho-L-aspartate + ADP [RHEA:23776]
Step 2 of 3: aspartate-semialdehyde dehydrogenase (EC 1.2.1.11). Genes: asd (HIU99_08975, A0A7Y0WSE3)
  L-aspartate 4-semialdehyde + phosphate + NADP(+) = 4-phospho-L-aspartate + NADPH + H(+) [RHEA:24284]
Step 3 of 3: homoserine dehydrogenase (EC 1.1.1.3). Genes: HIU99_11105 (A0A7Y0RDC7)
  L-homoserine + NAD(+) = L-aspartate 4-semialdehyde + NADH + H(+) [RHEA:15757]

Sub-pathway: O-succinyl-L-homoserine from L-homoserine
Step 1 of 1: homoserine O-succinyltransferase (EC 2.3.1.46). Genes: metXS (HIU99_06670, A0A7Y0RBP4)
  L-homoserine + succinyl-CoA = O-succinyl-L-homoserine + CoA [RHEA:22008]

Sub-pathway: L-homocysteine from O-succinyl-L-homoserine
Step 1 of 1. Genes: metZ (HIU99_08920, A0A7Y0RCI8)
  O-succinyl-L-homoserine + hydrogen sulfide = L-homocysteine + succinate [RHEA:27826]

Sub-pathway: L-methionine from L-homocysteine (MetH route)
Step 1 of 1: methionine synthase (EC 2.1.1.13). Genes: metH (HIU99_08790, A0A7Y0RCH6)
  (6S)-5-methyl-5,6,7,8-tetrahydrofolate + L-homocysteine = (6S)-5,6,7,8-tetrahydrofolate + L-methionine [RHEA:11172]
